RNA degradation in Komagataella pastoris (genes given as their S. cerevisiae orthologs)
Subsystem of ecModel (Yeast-Species-GEMs, ec_Komagataella_pastoris_GEM), a genome-scale metabolic model of Komagataella pastoris (genes given as their S. cerevisiae orthologs). It holds 4 reactions and 2 genes.

reaction | equation | compartment | EC | gene rule | PMID
phosphofructokinase (No1) | ATP + D-fructose 6-phosphate + 7.7809e-07 prot_P16861 => ADP + D-fructose 1,6-bisphosphate + H+ | cytoplasm | - | PFK1 [YGR240C] | -
phosphofructokinase (s7p) (No1) | ATP + sedoheptulose 7-phosphate + 7.7809e-07 prot_P16861 => ADP + H+ + sedoheptulose 1,7-bisphosphate | cytoplasm | - | PFK1 [YGR240C] | -
enolase (No1) | 2-phospho-D-glyceric acid + 1.2077e-06 prot_P0CX11 => H2O + phosphoenolpyruvate | cytoplasm | - | ERR2 [YPL281C] | -
enolase (reversible) (No1) | H2O + phosphoenolpyruvate + 8.1531e-06 prot_P0CX11 => 2-phospho-D-glyceric acid | cytoplasm | - | ERR2 [YPL281C] | -